MapMan bin: Phytohormone action > gibberellin > modification and degradation > gibberellin-A12 hydration enzyme (GAS2)
Species: Carica papaya
Database: MapMan bin assignment (PLAZA 5.0)
Identifier: 11.6.3.3
Parent bin: Phytohormone action > gibberellin > modification and degradation

Genes assigned to this bin (1):
- Cpa.g.sc5.130
